Myo-inositol degradation into D-glucuronate in Hortaea werneckii EXF-2000

Class: Polyol metabolism. Proteins placed by automatic annotation (unreviewed entries).

Sub-pathway: D-glucuronate from myo-inositol
Step 1 of 1: inositol oxygenase (EC 1.13.99.1). Genes: BTJ68_06860 (A0A1Z5TA05), BTJ68_01439 (A0A1Z5TSE2)
  myo-inositol + O2 = D-glucuronate + H2O + H(+) [RHEA:23696]
